DYRK1A: predicted functional interactions
Reactome functional interaction network. Organism: Homo sapiens.

- DYRK1A has a predicted functional interaction (classifier score) with BARD1 (0.88), BRWD1 (0.89), DCAF7 (0.94), DSCAM (0.93), LATS2 (0.91), PRKACA (0.93), PRKACB (0.91), RAD54L2 (0.93), RBM10 (0.89), SIRT1 (0.93), SNCA (0.91), TSC1 (0.93).